LPS core biosynthesis in Candidatus Sulfobium mesophilum

Class: Bacterial outer membrane biogenesis. Proteins placed by automatic annotation (unreviewed entries).

Member: lipid IVA 3-deoxy-D-manno-octulosonic acid transferase (EC 2.4.99.12). Genes: NBG4_410012 (A0A2U3QI35)
  lipid IVA (E. coli) + CMP-3-deoxy-beta-D-manno-octulosonate = alpha-Kdo-(2->6)-lipid IVA (E. coli) + CMP + H(+) [RHEA:28066]
